A6IT49
Organism: Rattus norvegicus (translated from human by orthology)
Evidence: text mining, prediction, high-throughput screens or automatic expansion of pathway diagrams; not curated as such by hand
Identifier: A6IT49

Text-mined or predicted regulation:
- Myc (Myc proto-oncogene protein) induces transcription of A6IT49 [ExTRI, GEREDB; PMID 16316993, 17443730]
- Egr1 regulates transcription of A6IT49 [PAZAR, DoRothEA confidence D; PMID 20690147]
- Gata2 (Endothelial transcription factor GATA-2) regulates transcription of A6IT49 [PAZAR, DoRothEA confidence D; PMID 21808000]
- Nkx3-1 induces transcription of A6IT49 [ExTRI; PMID 16316993]
- Transcription factors without a cited paper, each regulates transcription of A6IT49: A0A8I5ZMQ8, Esr1, Fos, Foxa1, Foxp1, Gata3, Hnf4a, Tfap2c, Zfp263 [PAZAR, DoRothEA confidence D]; Atf4, F7EYG9, Foxk2, Rela, Usf2 [ReMap, DoRothEA confidence D]; Ebf1 [ENCODE-proximal]; Ep300 [ENCODE-distal]; Ets1, Mitf [ARACNe-GTEx, PAZAR, DoRothEA confidence D]